One subsystem of EMBL GEMs Fibrisoma limi BUZ 3, a genome-scale metabolic model of Fibrisoma limi BUZ 3: 52 reactions and 31 genes.
The model file names no subsystems; reactions are grouped by the subsystem or pathway that their identifiers have in BiGG, VMH, KEGG or MetaCyc, so a group may be only a fragment of its pathway.

- 3-Oxooctadecanoyl-CoA + Coenzyme A <-> Acetyl-CoA + Palmitoyl-CoA (n-C16:0CoA) in the cytosol. Acetyl-CoA acyltransferase (hexadecanoyl-CoA), (r), encoded by WP_009282665.1 or WP_009285710.1.
- 2 Acetyl-CoA <-> Acetoacetyl-CoA + Coenzyme A in the cytosol. Acetyl-CoA C-acetyltransferase (EC 2.3.1.9), encoded by WP_009282665.1 or WP_009285475.1 or WP_009285710.1.
- Acetoacetyl-CoA + H+ + Nicotinamide adenine dinucleotide - reduced <-> (S)-3-Hydroxybutanoyl-CoA + Nicotinamide adenine dinucleotide in the cytosol. 3-hydroxyacyl-CoA dehydrogenase (acetoacetyl-CoA) (EC 1.1.1.35), encoded by WP_009281146.1.
- (S)-3-Hydroxybutanoyl-CoA <-> Crotonoyl-CoA + H2O in the cytosol. 3-hydroxyacyl-CoA dehydratase (3-hydroxybutanoyl-CoA) (EC 4.2.1.55), encoded by WP_009280211.1 or WP_009282834.1 or WP_009283757.1 or WP_040006826.1.
- Butanoyl-CoA + Flavin adenine dinucleotide oxidized <-> Crotonoyl-CoA + Flavin adenine dinucleotide reduced in the cytosol. Acyl-CoA dehydrogenase (butanoyl-CoA) (EC 1.3.99.3), encoded by WP_009285276.1 or WP_040006166.1.
- (S)-3-Hydroxybutanoyl-CoA + Nicotinamide adenine dinucleotide -> Acetoacetyl-CoA + H+ + Nicotinamide adenine dinucleotide - reduced in the cytosol. 3-hydroxyacyl-CoA dehydrogenase (acetoacetyl-CoA) (EC 1.1.1.35), encoded by WP_009284699.1.
- Acetoacetyl-CoA + Coenzyme A -> 2 Acetyl-CoA in the cytosol. 3-ketoacyl-CoA thiolase (EC 2.3.1.9), encoded by WP_009282665.1.
- Acetyl-CoA + Butanoyl-CoA <-> 3-Oxohexanoyl-CoA + Coenzyme A in the cytosol. Acetyl-CoA C-acyltransferase (butanoyl-CoA) (r) (EC 2.3.1.9), encoded by WP_009282665.1 or WP_009285475.1 or WP_009285710.1.
- 3-Oxohexanoyl-CoA + H+ + Nicotinamide adenine dinucleotide - reduced <-> (S)-3-Hydroxyhexanoyl-CoA + Nicotinamide adenine dinucleotide in the cytosol. 3-hydroxyacyl-CoA dehydrogenase (3-oxohexanoyl-CoA) (EC 1.1.1.35), encoded by WP_009281146.1 or WP_009284660.1.
- (S)-3-Hydroxyhexanoyl-CoA <-> H2O + Trans-Hex-2-enoyl-CoA in the cytosol. 3-hydroxyacyl-CoA dehydratase (3-hydroxyhexanoyl-CoA) (EC 4.2.1.74), encoded by WP_009280211.1 or WP_009282834.1 or WP_009283757.1 or WP_040006826.1.
- Flavin adenine dinucleotide oxidized + Hexanoyl-CoA (n-C6:0CoA) <-> Flavin adenine dinucleotide reduced + Trans-Hex-2-enoyl-CoA in the cytosol. Acyl-CoA dehydrogenase (hexanoyl-CoA) (EC 1.3.99.3), encoded by WP_009285276.1 or WP_040006166.1.
- (S)-3-Hydroxyhexanoyl-CoA + Nicotinamide adenine dinucleotide -> 3-Oxohexanoyl-CoA + H+ + Nicotinamide adenine dinucleotide - reduced in the cytosol. 3-hydroxyacyl-CoA dehydrogenase (3-oxohexanoyl-CoA) (EC 1.1.1.35), encoded by WP_009284699.1.
- Acetyl-CoA + Hexanoyl-CoA (n-C6:0CoA) <-> 3-Oxooctanoyl-CoA + Coenzyme A in the cytosol. Acetyl-CoA C-acyltransferase (hexanoyl-CoA) (r) (EC 2.3.1.9), encoded by WP_009282665.1 or WP_009285475.1 or WP_009285710.1.
- 3-Oxooctanoyl-CoA + H+ + Nicotinamide adenine dinucleotide - reduced <-> (S)-3-Hydroxyoctanoyl-CoA + Nicotinamide adenine dinucleotide in the cytosol. 3-hydroxyacyl-CoA dehydrogenase (3-oxooctanoyl-CoA) (EC 1.1.1.35), encoded by WP_009281146.1 or WP_009284660.1.
- (S)-3-Hydroxyoctanoyl-CoA <-> H2O + Trans-Oct-2-enoyl-CoA in the cytosol. 3-hydroxyacyl-CoA dehydratase (3-hydroxyoctanoyl-CoA) (EC 4.2.1.74), encoded by WP_009280211.1 or WP_009282834.1 or WP_009283757.1 or WP_040006826.1.
- Flavin adenine dinucleotide oxidized + Octanoyl-CoA (n-C8:0CoA) <-> Flavin adenine dinucleotide reduced + Trans-Oct-2-enoyl-CoA in the cytosol. Acyl-CoA dehydrogenase (octanoyl-CoA) (EC 1.3.99.3), encoded by WP_009285276.1 or WP_040006166.1.
- (S)-3-Hydroxyoctanoyl-CoA + Nicotinamide adenine dinucleotide -> 3-Oxooctanoyl-CoA + H+ + Nicotinamide adenine dinucleotide - reduced in the cytosol. 3-hydroxyacyl-CoA dehydrogenase (3-oxooctanoyl-CoA) (EC 1.1.1.35), encoded by WP_009284699.1.
- Acetyl-CoA + Octanoyl-CoA (n-C8:0CoA) <-> 3-Oxodecanoyl-CoA + Coenzyme A in the cytosol. Acetyl-CoA C-acyltransferase (octanoyl-CoA) (r) (EC 2.3.1.9), encoded by WP_009282665.1 or WP_009285475.1 or WP_009285710.1.
- 3-Oxodecanoyl-CoA + H+ + Nicotinamide adenine dinucleotide - reduced <-> (S)-3-Hydroxydecanoyl-CoA + Nicotinamide adenine dinucleotide in the cytosol. 3-hydroxyacyl-CoA dehydrogenase (3-oxodecanoyl-CoA) (EC 1.1.1.35), encoded by WP_009281146.1 or WP_009284660.1.
- (S)-3-Hydroxydecanoyl-CoA <-> Trans-Dec-2-enoyl-CoA + H2O in the cytosol. 3-hydroxyacyl-CoA dehydratase (3-hydroxydecanoyl-CoA) (EC 4.2.1.74), encoded by WP_009280211.1 or WP_009282834.1 or WP_009283757.1 or WP_040006826.1.
- Decanoyl-CoA (n-C10:0CoA) + Flavin adenine dinucleotide oxidized <-> Trans-Dec-2-enoyl-CoA + Flavin adenine dinucleotide reduced in the cytosol. Acyl-CoA dehydrogenase (decanoyl-CoA) (EC 1.3.99.3), encoded by WP_009285276.1 or WP_040006166.1.
- (S)-3-Hydroxydecanoyl-CoA + Nicotinamide adenine dinucleotide -> 3-Oxodecanoyl-CoA + H+ + Nicotinamide adenine dinucleotide - reduced in the cytosol. 3-hydroxyacyl-CoA dehydrogenase (3-oxodecanoyl-CoA) (EC 1.1.1.35), encoded by WP_009284699.1.
- Acetyl-CoA + Dodecanoyl-CoA (n-C12:0CoA) <-> 3-Oxotetradecanoyl-CoA + Coenzyme A in the cytosol. Acetyl-CoA C-acyltransferase (dodecanoyl-CoA) (r) (EC 2.3.1.9), encoded by WP_009282665.1 or WP_009285475.1 or WP_009285710.1.
- 3-Oxotetradecanoyl-CoA + H+ + Nicotinamide adenine dinucleotide - reduced <-> (S)-3-Hydroxytetradecanoyl-CoA + Nicotinamide adenine dinucleotide in the cytosol. 3-hydroxyacyl-CoA dehydrogenase (3-oxotetradecanoyl-CoA) (EC 1.1.1.35), encoded by WP_009281146.1 or WP_009284660.1.
- (S)-3-Hydroxytetradecanoyl-CoA <-> H2O + Trans-Tetradec-2-enoyl-CoA in the cytosol. 3-hydroxyacyl-CoA dehydratase (3-hydroxytetradecanoyl-CoA) (EC 4.2.1.74), encoded by WP_009280211.1 or WP_009282834.1 or WP_009283757.1 or WP_040006826.1.
- Flavin adenine dinucleotide oxidized + Tetradecanoyl-CoA (n-C14:0CoA) <-> Flavin adenine dinucleotide reduced + Trans-Tetradec-2-enoyl-CoA in the cytosol. Acyl-CoA dehydrogenase (tetradecanoyl-CoA) (EC 1.3.99.3), encoded by WP_009285276.1 or WP_040006166.1.
- Tetradecenoyl-CoA (n-C14:1CoA) <-> Trans-Tetradec-2-enoyl-CoA in the cytosol. 3-cis-2-trans-enoyl-CoA isomerase (EC 5.3.3.8), encoded by WP_009280211.1 or WP_009283757.1 or WP_040006826.1.
- (S)-3-Hydroxytetradecanoyl-CoA + Nicotinamide adenine dinucleotide -> 3-Oxotetradecanoyl-CoA + H+ + Nicotinamide adenine dinucleotide - reduced in the cytosol. 3-hydroxyacyl-CoA dehydrogenase (3-oxotetradecanoyl-CoA) (EC 1.1.1.35), encoded by WP_009284699.1.
- Acetyl-CoA + Tetradecanoyl-CoA (n-C14:0CoA) <-> 3-Oxohexadecanoyl-CoA + Coenzyme A in the cytosol. Acetyl-CoA C-acyltransferase (tetradecanoyl-CoA) (r) (EC 2.3.1.9), encoded by WP_009282665.1 or WP_009285475.1 or WP_009285710.1.
- 3-Oxohexadecanoyl-CoA + H+ + Nicotinamide adenine dinucleotide - reduced <-> (S)-3-Hydroxyhexadecanoyl-CoA + Nicotinamide adenine dinucleotide in the cytosol. 3-hydroxyacyl-CoA dehydrogenase (3-oxohexadecanoyl-CoA) (EC 1.1.1.35), encoded by WP_009281146.1 or WP_009284660.1.
- (S)-3-Hydroxyhexadecanoyl-CoA <-> H2O + Trans-Hexadec-2-enoyl-CoA in the cytosol. 3-hydroxyacyl-CoA dehydratase (3-hydroxyhexadecanoyl-CoA) (EC 4.2.1.74), encoded by WP_009280211.1 or WP_009282834.1 or WP_009283757.1 or WP_040006826.1.
- Flavin adenine dinucleotide oxidized + Palmitoyl-CoA (n-C16:0CoA) <-> Flavin adenine dinucleotide reduced + Trans-Hexadec-2-enoyl-CoA in the cytosol. Acyl-CoA dehydrogenase (hexadecanoyl-CoA) (EC 1.3.99.3), encoded by WP_009285276.1 or WP_040006166.1.
- Hexadecenoyl-CoA (n-C16:1CoA) <-> Trans-Hexadec-2-enoyl-CoA in the cytosol. 3-cis-2-trans-enoyl-CoA isomerase (EC 5.3.3.8), encoded by WP_009280211.1 or WP_009283757.1 or WP_040006826.1.
- (S)-3-Hydroxyhexadecanoyl-CoA + Nicotinamide adenine dinucleotide -> 3-Oxohexadecanoyl-CoA + H+ + Nicotinamide adenine dinucleotide - reduced in the cytosol. 3-hydroxyacyl-CoA dehydrogenase (3-oxohexadecanoyl-CoA) (EC 1.1.1.35), encoded by WP_009284699.1.
- Acetyl-CoA + ATP + Bicarbonate -> ADP + H+ + Malonyl-CoA + Phosphate in the cytosol. Acetyl-CoA carboxylase (EC 6.4.1.2), encoded by (WP_009280561.1 and WP_009280742.1) or (WP_009283103.1 and WP_009284600.1 and WP_009284834.1 and WP_009284835.1).
- Acyl carrier protein + Malonyl-CoA <-> Coenzyme A + Malonyl-[acyl-carrier protein] in the cytosol. Malonyl-CoA-ACP transacylase (EC 2.3.1.86), encoded by WP_009285517.1.
- Acetyl-ACP + H+ + Malonyl-[acyl-carrier protein] -> Acyl carrier protein + Acetoacetyl-ACP + CO2 in the cytosol. Beta-ketoacyl-ACP synthase (EC 2.3.1.86), encoded by WP_009282136.1 or WP_009284837.1 or WP_009284999.1 or WP_009285525.1 or WP_040006491.1 or (WP_009282136.1 and WP_009284999.1).
- Acyl carrier protein + Acetyl-CoA <-> Acetyl-ACP + Coenzyme A in the cytosol. Acetyl-CoA ACP transacylase (EC 2.3.1.86), encoded by WP_009282136.1 or WP_009284105.1 or WP_009284837.1 or WP_009284999.1 or WP_009285525.1 or (WP_009284105.1 and WP_009284998.1) or (WP_009285525.1 and WP_040006556.1).
- Acetyl-CoA + H+ + Malonyl-[acyl-carrier protein] -> Acetoacetyl-ACP + CO2 + Coenzyme A in the cytosol. Beta-ketoacyl-ACP synthase (2) (EC 2.3.1.180), encoded by WP_009284105.1 or WP_009284837.1 or WP_009284999.1 or WP_009285525.1 or (WP_009282136.1 and WP_009284999.1).
- Dodecanoyl-ACP (n-C12:0ACP) + 2 H+ + Malonyl-[acyl-carrier protein] + Nicotinamide adenine dinucleotide phosphate - reduced -> (R)-3-Hydroxytetradecanoyl-[acyl-carrier protein] + Acyl carrier protein + CO2 + Nicotinamide adenine dinucleotide phosphate in the cytosol. 3-hydroxy-myristoyl-ACP synthesis, encoded by (WP_009280593.1 and WP_009284999.1) or (WP_009280593.1 and WP_009282136.1 and WP_009284999.1) or (WP_009281186.1 and WP_009282136.1 and WP_009284999.1) or (WP_009281481.1 and WP_009282136.1 and WP_009284999.1).
- H+ + Malonyl-[acyl-carrier protein] -> Acetyl-ACP + CO2 in the cytosol. Malonyl-ACP decarboxylase (EC 4.1.1.87), encoded by WP_009284837.1 or WP_009284999.1 or WP_009285525.1.
- Dodecanoyl-CoA (n-C12:0CoA) + Flavin adenine dinucleotide oxidized -> Trans-Dodec-2-enoyl-CoA + Flavin adenine dinucleotide reduced in the cytosol. Acyl-CoA dehydrogenase (dodecanoyl-CoA) (EC 1.3.99.3), encoded by WP_009285276.1 or WP_040006166.1.
- (S)-3-Hydroxydodecanoyl-CoA <-> Trans-Dodec-2-enoyl-CoA + H2O in the cytosol. 3-hydroxyacyl-CoA dehydratase (3-hydroxydodecanoyl-CoA) (EC 4.2.1.74), encoded by WP_009280211.1 or WP_009283757.1 or WP_040006826.1.
- Flavin adenine dinucleotide oxidized + Stearoyl-CoA (n-C18:0CoA) <-> Flavin adenine dinucleotide reduced + Trans-Octadec-2-enoyl-CoA in the cytosol. Acyl-CoA dehydrogenase (octadecanoyl-CoA), encoded by WP_009285276.1 or WP_040006166.1.
- Octadecenoyl-CoA (n-C18:1CoA) <-> Trans-Octadec-2-enoyl-CoA in the cytosol. 3-cis-2-trans-enoyl-CoA isomerase (EC 5.3.3.8), encoded by WP_009280211.1 or WP_009283757.1 or WP_040006826.1.
- (S)-3-Hydroxyoctadecanoyl-CoA <-> H2O + Trans-Octadec-2-enoyl-CoA in the cytosol. 3-hydroxyacyl-CoA dehydratase (3-hydroxyoctadecanoyl-CoA) (EC 4.2.1.134), encoded by WP_009280211.1 or WP_009283757.1 or WP_040006826.1.
- 3-Oxooctadecanoyl-CoA + H+ + Nicotinamide adenine dinucleotide - reduced <-> (S)-3-Hydroxyoctadecanoyl-CoA + Nicotinamide adenine dinucleotide in the cytosol. 3-hydroxyacyl-CoA dehydrogenase (3-oxooctadecanoyl-CoA), peroxisomal (EC 1.1.1.35), encoded by WP_009281146.1.
- 3-Oxododecanoyl-CoA + Coenzyme A -> Acetyl-CoA + Decanoyl-CoA (n-C10:0CoA) in the cytosol. Acetyl-CoA C-acyltransferase (decanoyl-CoA) (r) (EC 2.3.1.9), encoded by WP_009282665.1 or WP_009285475.1 or WP_009285710.1.
- H2O + 0.02 CDPdiacylglycerol (E coli) -> CMP + 2 H+ + 0.02 Phosphatidate (E.coli) in the cytosol. CDP-Diacylglycerol pyrophostatase (Ecoli), no gene assigned.
- CTP + H+ + 0.02 Phosphatidate (E.coli) <-> Diphosphate + 0.02 CDPdiacylglycerol (E coli) in the cytosol. CDP-Diacylglycerol synthetase (Ecoli), encoded by WP_009280737.1.
- 3-Oxododecanoyl-CoA + H+ + Nicotinamide adenine dinucleotide - reduced <-> (S)-3-Hydroxydodecanoyl-CoA + Nicotinamide adenine dinucleotide in the cytosol. 3-hydroxyacyl-CoA dehydrogenase (3-oxododecanoyl-CoA) (EC 1.1.1.35), encoded by WP_009281146.1 or WP_009284660.1.
- (S)-3-Hydroxydodecanoyl-CoA + Nicotinamide adenine dinucleotide -> 3-Oxododecanoyl-CoA + H+ + Nicotinamide adenine dinucleotide - reduced in the cytosol. 3-hydroxyacyl-CoA dehydrogenase (3-oxododecanoyl-CoA) (EC 1.1.1.35), encoded by WP_009284699.1.

Genes: WP_009282665.1, WP_009285475.1, WP_009285710.1, WP_009280561.1, WP_009280742.1, WP_009283103.1, WP_009284600.1, WP_009284834.1, WP_009284835.1, WP_009285276.1, WP_040006166.1, WP_009282136.1, WP_009284105.1, WP_009284837.1, WP_009284999.1, WP_009285525.1, WP_009284998.1, WP_040006556.1, WP_009280211.1, WP_009283757.1, WP_040006826.1, WP_009280737.1, WP_009282834.1, WP_009281146.1, WP_009284699.1, WP_009284660.1, WP_040006491.1, WP_009280593.1, WP_009281186.1, WP_009281481.1, WP_009285517.1

Subsystem: Membrane Lipid Metabolism